Coenzyme A biosynthesis in Anabaenopsis elenkinii CCIBt3563

Class: Cofactor biosynthesis. Proteins placed by automatic annotation (unreviewed entries).

Sub-pathway: CoA from (R)-pantothenate
Step 1 of 5: pantothenate kinase (EC 2.7.1.33). Genes: coaX (IM676_08105, A0A7S6U5L8)
  (R)-pantothenate + ATP = (R)-4'-phosphopantothenate + ADP + H(+) [RHEA:16373]
Step 3 of 5: phosphopantothenoylcysteine decarboxylase (EC 4.1.1.36); phosphopantothenate--cysteine ligase (CTP) (EC 6.3.2.5). Genes: coaBC (IM676_05815, A0A7S6RFA9)
  N-[(R)-4-phosphopantothenoyl]-L-cysteine + H(+) = (R)-4'-phosphopantetheine + CO2 [RHEA:16793]
  (R)-4'-phosphopantothenate + L-cysteine + CTP = N-[(R)-4-phosphopantothenoyl]-L-cysteine + CMP + diphosphate + H(+) [RHEA:19397]
Step 4 of 5: pantetheine-phosphate adenylyltransferase (EC 2.7.7.3). Genes: coaD (IM676_05765, A0A7S6RG35)
  (R)-4'-phosphopantetheine + ATP + H(+) = 3'-dephospho-CoA + diphosphate [RHEA:19801]
Step 5 of 5: dephospho-CoA kinase (EC 2.7.1.24). Genes: coaE (IM676_14375, A0A7U3NN14)
  3'-dephospho-CoA + ATP = ADP + CoA + H(+) [RHEA:18245]
